Organism: Acinetobacter colistiniresistens. Proteins placed by automatic annotation (unreviewed entries).

Sub-pathway: menaquinol from 1,4-dihydroxy-2-naphthoate
Step 2 of 2: demethylmenaquinone methyltransferase (EC 2.1.1.163); 2-methoxy-6-polyprenyl-1,4-benzoquinol methylase (EC 2.1.1.201). Genes: ubiE (F889_03903, N9R078)
  a 2-demethylmenaquinol + S-adenosyl-L-methionine = a menaquinol + S-adenosyl-L-homocysteine + H(+) [RHEA:42640]
  a 2-methoxy-6-(all-trans-polyprenyl)benzene-1,4-diol + S-adenosyl-L-methionine = a 5-methoxy-2-methyl-3-(all-trans-polyprenyl)benzene-1,4-diol + S-adenosyl-L-homocysteine + H(+) [RHEA:28286]

Pathway: menaquinone biosynthesis (quinol/quinone metabolism) in Acinetobacter colistiniresistens.
